Virion - Ebolavirus, Lyssavirus and Morbillivirus - Nasonia vitripennis (jewel wasp)
KEGG pathway nvi03265
Organism: Nasonia vitripennis (jewel wasp) (Eukaryotes > Animals > Insects > Hymenoptera)
Genes are placed on KEGG's reference pathway by orthology. The organism may not use every step.
Class: Genetic Information Processing > Information processing in viruses

Genes
100115267: NPC intracellular cholesterol transporter 1 homolog 1b [K12385]
100116840: NPC intracellular cholesterol transporter 1 [K12385]
Npc1a (100122535): NPC intracellular cholesterol transporter 1 isoform X1 [K12385]
nAChRa10 (100120218): nicotinic acetylcholine receptor alpha 10 subunit precursor [K04803]
Fas2 (100123003): fasciclin-2 isoform X1 [K06491]
